Organism: Ovis aries

Receptors in cell-cell communication lists:
1. FZD3: listed by ConnectomeDB2025; inferred from the human pair; PMID 39229119
2. FZD4: listed by ConnectomeDB2025; inferred from the human pair; PMID 21856951, 31359032
3. FZD5: listed by ConnectomeDB2025; inferred from the human pair; PMID 21856951
4. FZD6: listed by ConnectomeDB2025; inferred from the human pair; PMID 39229119
5. FZD7: listed by ConnectomeDB2025; inferred from the human pair; PMID 25892522
6. FZD8: listed by ConnectomeDB2025; inferred from the human pair; PMID 39229119
7. ROR2: listed by ConnectomeDB2025; inferred from the human pair; PMID 39229119

Ligand: WNT2B